ecModel_batch_curated (Yeast-Species-GEMs, ec_Tetrapisispora_phaffii_GEM): Glycerophospholipid metabolism (part 3 of 9)
Organism: Tetrapisispora phaffii
1123 reactions and 44 genes.

reaction | equation | compartment | EC | gene rule | PMID
PS decarboxylase (1-18:1, 2-18:1), mitochondrial membrane (No2) | 0.0052083 prot_G8C1U4 [cytoplasm] + pmet_r_2471 [mitochondrial membrane] → CO2 [mitochondrial membrane] + phosphatidylethanolamine (1-18:1, 2-18:1) [mitochondrial membrane] | several | - | G8C1U4_TETPH | -
PS decarboxylase (1-16:0, 2-16:1), Golgi membrane (No1) | phosphatidyl-L-serine (1-16:0, 2-16:1) [Golgi membrane] + H+ [Golgi membrane] + 0.0052083 prot_G8BY80 [cytoplasm] → CO2 [Golgi membrane] + phosphatidylethanolamine (1-16:0, 2-16:1) [Golgi membrane] | several | - | G8BY80_TETPH | -
PS decarboxylase (1-16:1, 2-16:1), Golgi membrane (No1) | H+ [Golgi membrane] + phosphatidyl-L-serine (1-16:1, 2-16:1) [Golgi membrane] + 0.0052083 prot_G8BY80 [cytoplasm] → CO2 [Golgi membrane] + phosphatidylethanolamine (1-16:1, 2-16:1) [Golgi membrane] | several | - | G8BY80_TETPH | -
PS decarboxylase (1-18:0, 2-16:1), Golgi membrane (No1) | H+ [Golgi membrane] + phosphatidyl-L-serine (1-18:0, 2-16:1) [Golgi membrane] + 0.0052083 prot_G8BY80 [cytoplasm] → CO2 [Golgi membrane] + phosphatidylethanolamine (1-18:0, 2-16:1) [Golgi membrane] | several | - | G8BY80_TETPH | -
PS decarboxylase (1-18:1, 2-16:1), Golgi membrane (No1) | H+ [Golgi membrane] + phosphatidyl-L-serine (1-18:1, 2-16:1) [Golgi membrane] + 0.0052083 prot_G8BY80 [cytoplasm] → CO2 [Golgi membrane] + phosphatidylethanolamine (1-18:1, 2-16:1) [Golgi membrane] | several | - | G8BY80_TETPH | -
PS decarboxylase (1-16:0, 2-18:1), Golgi membrane (No1) | H+ [Golgi membrane] + phosphatidyl-L-serine (1-16:0, 2-18:1) [Golgi membrane] + 0.0052083 prot_G8BY80 [cytoplasm] → CO2 [Golgi membrane] + phosphatidylethanolamine (1-16:0, 2-18:1) [Golgi membrane] | several | - | G8BY80_TETPH | -
PS decarboxylase (1-16:1, 2-18:1), Golgi membrane (No1) | H+ [Golgi membrane] + phosphatidyl-L-serine (1-16:1, 2-18:1) [Golgi membrane] + 0.0052083 prot_G8BY80 [cytoplasm] → CO2 [Golgi membrane] + phosphatidylethanolamine (1-16:1, 2-18:1) [Golgi membrane] | several | - | G8BY80_TETPH | -
PS decarboxylase (1-18:0, 2-18:1), Golgi membrane (No1) | H+ [Golgi membrane] + phosphatidyl-L-serine (1-18:0, 2-18:1) [Golgi membrane] + 0.0052083 prot_G8BY80 [cytoplasm] → CO2 [Golgi membrane] + phosphatidylethanolamine (1-18:0, 2-18:1) [Golgi membrane] | several | - | G8BY80_TETPH | -
PS decarboxylase (1-18:1, 2-18:1), Golgi membrane (No1) | H+ [Golgi membrane] + phosphatidyl-L-serine (1-18:1, 2-18:1) [Golgi membrane] + 0.0052083 prot_G8BY80 [cytoplasm] → CO2 [Golgi membrane] + phosphatidylethanolamine (1-18:1, 2-18:1) [Golgi membrane] | several | - | G8BY80_TETPH | -
PS decarboxylase (1-16:0, 2-16:1), vacuolar membrane (No1) | phosphatidyl-L-serine (1-16:0, 2-16:1) [vacuolar membrane] + H+ [vacuolar membrane] + 0.0052083 prot_G8BY80 [cytoplasm] → CO2 [vacuolar membrane] + phosphatidylethanolamine (1-16:0, 2-16:1) [vacuolar membrane] | several | - | G8BY80_TETPH | -
PS decarboxylase (1-16:1, 2-16:1), vacuolar membrane (No1) | H+ [vacuolar membrane] + phosphatidyl-L-serine (1-16:1, 2-16:1) [vacuolar membrane] + 0.0052083 prot_G8BY80 [cytoplasm] → CO2 [vacuolar membrane] + phosphatidylethanolamine (1-16:1, 2-16:1) [vacuolar membrane] | several | - | G8BY80_TETPH | -
PS decarboxylase (1-18:0, 2-16:1), vacuolar membrane (No1) | H+ [vacuolar membrane] + phosphatidyl-L-serine (1-18:0, 2-16:1) [vacuolar membrane] + 0.0052083 prot_G8BY80 [cytoplasm] → CO2 [vacuolar membrane] + phosphatidylethanolamine (1-18:0, 2-16:1) [vacuolar membrane] | several | - | G8BY80_TETPH | -
PS decarboxylase (1-18:1, 2-16:1), vacuolar membrane (No1) | H+ [vacuolar membrane] + phosphatidyl-L-serine (1-18:1, 2-16:1) [vacuolar membrane] + 0.0052083 prot_G8BY80 [cytoplasm] → CO2 [vacuolar membrane] + phosphatidylethanolamine (1-18:1, 2-16:1) [vacuolar membrane] | several | - | G8BY80_TETPH | -
PS decarboxylase (1-16:0, 2-18:1), vacuolar membrane (No1) | H+ [vacuolar membrane] + phosphatidyl-L-serine (1-16:0, 2-18:1) [vacuolar membrane] + 0.0052083 prot_G8BY80 [cytoplasm] → CO2 [vacuolar membrane] + phosphatidylethanolamine (1-16:0, 2-18:1) [vacuolar membrane] | several | - | G8BY80_TETPH | -
PS decarboxylase (1-16:1, 2-18:1), vacuolar membrane (No1) | H+ [vacuolar membrane] + phosphatidyl-L-serine (1-16:1, 2-18:1) [vacuolar membrane] + 0.0052083 prot_G8BY80 [cytoplasm] → CO2 [vacuolar membrane] + phosphatidylethanolamine (1-16:1, 2-18:1) [vacuolar membrane] | several | - | G8BY80_TETPH | -
PS decarboxylase (1-18:0, 2-18:1), vacuolar membrane (No1) | H+ [vacuolar membrane] + phosphatidyl-L-serine (1-18:0, 2-18:1) [vacuolar membrane] + 0.0052083 prot_G8BY80 [cytoplasm] → CO2 [vacuolar membrane] + phosphatidylethanolamine (1-18:0, 2-18:1) [vacuolar membrane] | several | - | G8BY80_TETPH | -
PS decarboxylase (1-18:1, 2-18:1), vacuolar membrane (No1) | H+ [vacuolar membrane] + phosphatidyl-L-serine (1-18:1, 2-18:1) [vacuolar membrane] + 0.0052083 prot_G8BY80 [cytoplasm] → CO2 [vacuolar membrane] + phosphatidylethanolamine (1-18:1, 2-18:1) [vacuolar membrane] | several | - | G8BY80_TETPH | -
PC phospholipase B (1-16:0, 2-16:1), cell envelope (arm) | phosphatidylcholine (1-16:0, 2-16:1) + H2O → pmet_r_3034 | cell envelope | - | G8BUE1_TETPH or G8BYD1_TETPH | -
PC phospholipase B (1-16:0, 2-16:1), cell envelope (No1) | pmet_r_3034 [cell envelope] + 1.4065e-07 prot_G8BUE1 [cytoplasm] → H+ [cell envelope] + 1-acylglycerophosphocholine (16:0) [cell envelope] + palmitoleate [cell envelope] | several | - | G8BUE1_TETPH | -
LPC phospholipase B (16:0), cell envelope (arm) | H2O + 1-acylglycerophosphocholine (16:0) → pmet_r_3042 | cell envelope | - | G8BUE1_TETPH or G8BYD1_TETPH | -
LPC phospholipase B (16:0), cell envelope (No1) | 1.4065e-07 prot_G8BUE1 [cytoplasm] + pmet_r_3042 [cell envelope] → H+ [cell envelope] + sn-glycero-3-phosphocholine [cell envelope] + palmitate [cell envelope] | several | - | G8BUE1_TETPH | -
LPC phospholipase B (16:0), cell envelope (No2) | 1.4065e-07 prot_G8BYD1 [cytoplasm] + pmet_r_3042 [cell envelope] → H+ [cell envelope] + sn-glycero-3-phosphocholine [cell envelope] + palmitate [cell envelope] | several | - | G8BYD1_TETPH | -
PC phospholipase B (1-16:0, 2-16:1), cell envelope (No2) | pmet_r_3034 [cell envelope] + 1.4065e-07 prot_G8BYD1 [cytoplasm] → H+ [cell envelope] + 1-acylglycerophosphocholine (16:0) [cell envelope] + palmitoleate [cell envelope] | several | - | G8BYD1_TETPH | -
PC phospholipase B (1-16:1, 2-16:1), cell envelope (arm) | H2O + phosphatidylcholine (1-16:1, 2-16:1) → pmet_r_3035 | cell envelope | - | G8BUE1_TETPH or G8BYD1_TETPH | -
PC phospholipase B (1-16:1, 2-16:1), cell envelope (No1) | 1.4065e-07 prot_G8BUE1 [cytoplasm] + pmet_r_3035 [cell envelope] → H+ [cell envelope] + palmitoleate [cell envelope] + 1-acylglycerophosphocholine (16:1) [cell envelope] | several | - | G8BUE1_TETPH | -
LPC phospholipase B (16:1), cell envelope (arm) | H2O + 1-acylglycerophosphocholine (16:1) → pmet_r_3043 | cell envelope | - | G8BUE1_TETPH or G8BYD1_TETPH | -
LPC phospholipase B (16:1), cell envelope (No1) | 1.4065e-07 prot_G8BUE1 [cytoplasm] + pmet_r_3043 [cell envelope] → H+ [cell envelope] + sn-glycero-3-phosphocholine [cell envelope] + palmitoleate [cell envelope] | several | - | G8BUE1_TETPH | -
LPC phospholipase B (16:1), cell envelope (No2) | 1.4065e-07 prot_G8BYD1 [cytoplasm] + pmet_r_3043 [cell envelope] → H+ [cell envelope] + sn-glycero-3-phosphocholine [cell envelope] + palmitoleate [cell envelope] | several | - | G8BYD1_TETPH | -
PC phospholipase B (1-16:1, 2-16:1), cell envelope (No2) | 1.4065e-07 prot_G8BYD1 [cytoplasm] + pmet_r_3035 [cell envelope] → H+ [cell envelope] + palmitoleate [cell envelope] + 1-acylglycerophosphocholine (16:1) [cell envelope] | several | - | G8BYD1_TETPH | -
PC phospholipase B (1-18:0, 2-16:1), cell envelope (arm) | H2O + phosphatidylcholine (1-18:0, 2-16:1) → pmet_r_3036 | cell envelope | - | G8BUE1_TETPH or G8BYD1_TETPH | -
PC phospholipase B (1-18:0, 2-16:1), cell envelope (No1) | 1.4065e-07 prot_G8BUE1 [cytoplasm] + pmet_r_3036 [cell envelope] → H+ [cell envelope] + palmitoleate [cell envelope] + 1-acylglycerophosphocholine (18:0) [cell envelope] | several | - | G8BUE1_TETPH | -
LPC phospholipase B (18:0), cell envelope (arm) | H2O + 1-acylglycerophosphocholine (18:0) → pmet_r_3044 | cell envelope | - | G8BUE1_TETPH or G8BYD1_TETPH | -
LPC phospholipase B (18:0), cell envelope (No1) | 1.4065e-07 prot_G8BUE1 [cytoplasm] + pmet_r_3044 [cell envelope] → H+ [cell envelope] + sn-glycero-3-phosphocholine [cell envelope] + stearate [cell envelope] | several | - | G8BUE1_TETPH | -
LPC phospholipase B (18:0), cell envelope (No2) | 1.4065e-07 prot_G8BYD1 [cytoplasm] + pmet_r_3044 [cell envelope] → H+ [cell envelope] + sn-glycero-3-phosphocholine [cell envelope] + stearate [cell envelope] | several | - | G8BYD1_TETPH | -
PC phospholipase B (1-18:0, 2-16:1), cell envelope (No2) | 1.4065e-07 prot_G8BYD1 [cytoplasm] + pmet_r_3036 [cell envelope] → H+ [cell envelope] + palmitoleate [cell envelope] + 1-acylglycerophosphocholine (18:0) [cell envelope] | several | - | G8BYD1_TETPH | -
PC phospholipase B (1-18:1, 2-16:1), cell envelope (arm) | H2O + phosphatidylcholine (1-18:1, 2-16:1) → pmet_r_3037 | cell envelope | - | G8BUE1_TETPH or G8BYD1_TETPH | -
PC phospholipase B (1-18:1, 2-16:1), cell envelope (No1) | 1.4065e-07 prot_G8BUE1 [cytoplasm] + pmet_r_3037 [cell envelope] → H+ [cell envelope] + palmitoleate [cell envelope] + 1-acylglycerophosphocholine (18:1) [cell envelope] | several | - | G8BUE1_TETPH | -
LPC phospholipase B (18:1), cell envelope (arm) | H2O + 1-acylglycerophosphocholine (18:1) → pmet_r_3045 | cell envelope | - | G8BUE1_TETPH or G8BYD1_TETPH | -
LPC phospholipase B (18:1), cell envelope (No1) | 1.4065e-07 prot_G8BUE1 [cytoplasm] + pmet_r_3045 [cell envelope] → H+ [cell envelope] + sn-glycero-3-phosphocholine [cell envelope] + oleate [cell envelope] | several | - | G8BUE1_TETPH | -
LPC phospholipase B (18:1), cell envelope (No2) | 1.4065e-07 prot_G8BYD1 [cytoplasm] + pmet_r_3045 [cell envelope] → H+ [cell envelope] + sn-glycero-3-phosphocholine [cell envelope] + oleate [cell envelope] | several | - | G8BYD1_TETPH | -
PC phospholipase B (1-18:1, 2-16:1), cell envelope (No2) | 1.4065e-07 prot_G8BYD1 [cytoplasm] + pmet_r_3037 [cell envelope] → H+ [cell envelope] + palmitoleate [cell envelope] + 1-acylglycerophosphocholine (18:1) [cell envelope] | several | - | G8BYD1_TETPH | -
PC phospholipase B (1-16:0, 2-18:1), cell envelope (arm) | H2O + phosphatidylcholine (1-16:0, 2-18:1) → pmet_r_3038 | cell envelope | - | G8BUE1_TETPH or G8BYD1_TETPH | -
PC phospholipase B (1-16:0, 2-18:1), cell envelope (No1) | 1.4065e-07 prot_G8BUE1 [cytoplasm] + pmet_r_3038 [cell envelope] → H+ [cell envelope] + 1-acylglycerophosphocholine (16:0) [cell envelope] + oleate [cell envelope] | several | - | G8BUE1_TETPH | -
PC phospholipase B (1-16:0, 2-18:1), cell envelope (No2) | 1.4065e-07 prot_G8BYD1 [cytoplasm] + pmet_r_3038 [cell envelope] → H+ [cell envelope] + 1-acylglycerophosphocholine (16:0) [cell envelope] + oleate [cell envelope] | several | - | G8BYD1_TETPH | -
PC phospholipase B (1-16:1, 2-18:1), cell envelope (arm) | H2O + phosphatidylcholine (1-16:1, 2-18:1) → pmet_r_3039 | cell envelope | - | G8BUE1_TETPH or G8BYD1_TETPH | -
PC phospholipase B (1-16:1, 2-18:1), cell envelope (No1) | 1.4065e-07 prot_G8BUE1 [cytoplasm] + pmet_r_3039 [cell envelope] → H+ [cell envelope] + 1-acylglycerophosphocholine (16:1) [cell envelope] + oleate [cell envelope] | several | - | G8BUE1_TETPH | -
PC phospholipase B (1-16:1, 2-18:1), cell envelope (No2) | 1.4065e-07 prot_G8BYD1 [cytoplasm] + pmet_r_3039 [cell envelope] → H+ [cell envelope] + 1-acylglycerophosphocholine (16:1) [cell envelope] + oleate [cell envelope] | several | - | G8BYD1_TETPH | -
PC phospholipase B (1-18:0, 2-18:1), cell envelope (arm) | H2O + phosphatidylcholine (1-18:0, 2-18:1) → pmet_r_3040 | cell envelope | - | G8BUE1_TETPH or G8BYD1_TETPH | -
PC phospholipase B (1-18:0, 2-18:1), cell envelope (No1) | 1.4065e-07 prot_G8BUE1 [cytoplasm] + pmet_r_3040 [cell envelope] → H+ [cell envelope] + 1-acylglycerophosphocholine (18:0) [cell envelope] + oleate [cell envelope] | several | - | G8BUE1_TETPH | -
PC phospholipase B (1-18:0, 2-18:1), cell envelope (No2) | 1.4065e-07 prot_G8BYD1 [cytoplasm] + pmet_r_3040 [cell envelope] → H+ [cell envelope] + 1-acylglycerophosphocholine (18:0) [cell envelope] + oleate [cell envelope] | several | - | G8BYD1_TETPH | -
PC phospholipase B (1-18:1, 2-18:1), cell envelope (arm) | H2O + phosphatidylcholine (1-18:1, 2-18:1) → pmet_r_3041 | cell envelope | - | G8BUE1_TETPH or G8BYD1_TETPH | -
PC phospholipase B (1-18:1, 2-18:1), cell envelope (No1) | 1.4065e-07 prot_G8BUE1 [cytoplasm] + pmet_r_3041 [cell envelope] → H+ [cell envelope] + 1-acylglycerophosphocholine (18:1) [cell envelope] + oleate [cell envelope] | several | - | G8BUE1_TETPH | -
PC phospholipase B (1-18:1, 2-18:1), cell envelope (No2) | 1.4065e-07 prot_G8BYD1 [cytoplasm] + pmet_r_3041 [cell envelope] → H+ [cell envelope] + 1-acylglycerophosphocholine (18:1) [cell envelope] + oleate [cell envelope] | several | - | G8BYD1_TETPH | -
PE phospholipase B (1-16:0, 2-16:1), cell envelope (arm) | H2O + phosphatidylethanolamine (1-16:0, 2-16:1) → pmet_r_3046 | cell envelope | - | G8BUE1_TETPH or G8BYD1_TETPH | -
PE phospholipase B (1-16:0, 2-16:1), cell envelope (No1) | 1.4065e-07 prot_G8BUE1 [cytoplasm] + pmet_r_3046 [cell envelope] → H+ [cell envelope] + palmitoleate [cell envelope] + 1-acylglycerophosphoethanolamine (16:0) [cell envelope] | several | - | G8BUE1_TETPH | -
LPE phospholipase B (16:0), cell envelope (arm) | H2O + 1-acylglycerophosphoethanolamine (16:0) → pmet_r_3054 | cell envelope | - | G8BUE1_TETPH or G8BYD1_TETPH | -
LPE phospholipase B (16:0), cell envelope (No1) | 1.4065e-07 prot_G8BUE1 [cytoplasm] + pmet_r_3054 [cell envelope] → H+ [cell envelope] + palmitate [cell envelope] + sn-glycero-3-phosphoethanolamine [cell envelope] | several | - | G8BUE1_TETPH | -
LPE phospholipase B (16:0), cell envelope (No2) | 1.4065e-07 prot_G8BYD1 [cytoplasm] + pmet_r_3054 [cell envelope] → H+ [cell envelope] + palmitate [cell envelope] + sn-glycero-3-phosphoethanolamine [cell envelope] | several | - | G8BYD1_TETPH | -
PE phospholipase B (1-16:0, 2-16:1), cell envelope (No2) | 1.4065e-07 prot_G8BYD1 [cytoplasm] + pmet_r_3046 [cell envelope] → H+ [cell envelope] + palmitoleate [cell envelope] + 1-acylglycerophosphoethanolamine (16:0) [cell envelope] | several | - | G8BYD1_TETPH | -
PE phospholipase B (1-16:1, 2-16:1), cell envelope (arm) | H2O + phosphatidylethanolamine (1-16:1, 2-16:1) → pmet_r_3047 | cell envelope | - | G8BUE1_TETPH or G8BYD1_TETPH | -
PE phospholipase B (1-16:1, 2-16:1), cell envelope (No1) | 1.4065e-07 prot_G8BUE1 [cytoplasm] + pmet_r_3047 [cell envelope] → H+ [cell envelope] + palmitoleate [cell envelope] + 1-acylglycerophosphoethanolamine (16:1) [cell envelope] | several | - | G8BUE1_TETPH | -
LPE phospholipase B (16:1), cell envelope (arm) | H2O + 1-acylglycerophosphoethanolamine (16:1) → pmet_r_3055 | cell envelope | - | G8BUE1_TETPH or G8BYD1_TETPH | -
LPE phospholipase B (16:1), cell envelope (No1) | 1.4065e-07 prot_G8BUE1 [cytoplasm] + pmet_r_3055 [cell envelope] → H+ [cell envelope] + palmitoleate [cell envelope] + sn-glycero-3-phosphoethanolamine [cell envelope] | several | - | G8BUE1_TETPH | -
LPE phospholipase B (16:1), cell envelope (No2) | 1.4065e-07 prot_G8BYD1 [cytoplasm] + pmet_r_3055 [cell envelope] → H+ [cell envelope] + palmitoleate [cell envelope] + sn-glycero-3-phosphoethanolamine [cell envelope] | several | - | G8BYD1_TETPH | -
PE phospholipase B (1-16:1, 2-16:1), cell envelope (No2) | 1.4065e-07 prot_G8BYD1 [cytoplasm] + pmet_r_3047 [cell envelope] → H+ [cell envelope] + palmitoleate [cell envelope] + 1-acylglycerophosphoethanolamine (16:1) [cell envelope] | several | - | G8BYD1_TETPH | -
PE phospholipase B (1-18:0, 2-16:1), cell envelope (arm) | H2O + phosphatidylethanolamine (1-18:0, 2-16:1) → pmet_r_3048 | cell envelope | - | G8BUE1_TETPH or G8BYD1_TETPH | -
PE phospholipase B (1-18:0, 2-16:1), cell envelope (No1) | 1.4065e-07 prot_G8BUE1 [cytoplasm] + pmet_r_3048 [cell envelope] → H+ [cell envelope] + palmitoleate [cell envelope] + 1-acylglycerophosphoethanolamine (18:0) [cell envelope] | several | - | G8BUE1_TETPH | -
LPE phospholipase B (18:0), cell envelope (arm) | H2O + 1-acylglycerophosphoethanolamine (18:0) → pmet_r_3056 | cell envelope | - | G8BUE1_TETPH or G8BYD1_TETPH | -
LPE phospholipase B (18:0), cell envelope (No1) | 1.4065e-07 prot_G8BUE1 [cytoplasm] + pmet_r_3056 [cell envelope] → H+ [cell envelope] + stearate [cell envelope] + sn-glycero-3-phosphoethanolamine [cell envelope] | several | - | G8BUE1_TETPH | -
LPE phospholipase B (18:0), cell envelope (No2) | 1.4065e-07 prot_G8BYD1 [cytoplasm] + pmet_r_3056 [cell envelope] → H+ [cell envelope] + stearate [cell envelope] + sn-glycero-3-phosphoethanolamine [cell envelope] | several | - | G8BYD1_TETPH | -
PE phospholipase B (1-18:0, 2-16:1), cell envelope (No2) | 1.4065e-07 prot_G8BYD1 [cytoplasm] + pmet_r_3048 [cell envelope] → H+ [cell envelope] + palmitoleate [cell envelope] + 1-acylglycerophosphoethanolamine (18:0) [cell envelope] | several | - | G8BYD1_TETPH | -
PE phospholipase B (1-18:1, 2-16:1), cell envelope (arm) | H2O + phosphatidylethanolamine (1-18:1, 2-16:1) → pmet_r_3049 | cell envelope | - | G8BUE1_TETPH or G8BYD1_TETPH | -
PE phospholipase B (1-18:1, 2-16:1), cell envelope (No1) | 1.4065e-07 prot_G8BUE1 [cytoplasm] + pmet_r_3049 [cell envelope] → H+ [cell envelope] + palmitoleate [cell envelope] + 1-acylglycerophosphoethanolamine (18:1) [cell envelope] | several | - | G8BUE1_TETPH | -
LPE phospholipase B (18:1), cell envelope (arm) | H2O + 1-acylglycerophosphoethanolamine (18:1) → pmet_r_3057 | cell envelope | - | G8BUE1_TETPH or G8BYD1_TETPH | -
LPE phospholipase B (18:1), cell envelope (No1) | 1.4065e-07 prot_G8BUE1 [cytoplasm] + pmet_r_3057 [cell envelope] → H+ [cell envelope] + oleate [cell envelope] + sn-glycero-3-phosphoethanolamine [cell envelope] | several | - | G8BUE1_TETPH | -
LPE phospholipase B (18:1), cell envelope (No2) | 1.4065e-07 prot_G8BYD1 [cytoplasm] + pmet_r_3057 [cell envelope] → H+ [cell envelope] + oleate [cell envelope] + sn-glycero-3-phosphoethanolamine [cell envelope] | several | - | G8BYD1_TETPH | -
PE phospholipase B (1-18:1, 2-16:1), cell envelope (No2) | 1.4065e-07 prot_G8BYD1 [cytoplasm] + pmet_r_3049 [cell envelope] → H+ [cell envelope] + palmitoleate [cell envelope] + 1-acylglycerophosphoethanolamine (18:1) [cell envelope] | several | - | G8BYD1_TETPH | -
PE phospholipase B (1-16:0, 2-18:1), cell envelope (arm) | H2O + phosphatidylethanolamine (1-16:0, 2-18:1) → pmet_r_3050 | cell envelope | - | G8BUE1_TETPH or G8BYD1_TETPH | -
PE phospholipase B (1-16:0, 2-18:1), cell envelope (No1) | 1.4065e-07 prot_G8BUE1 [cytoplasm] + pmet_r_3050 [cell envelope] → H+ [cell envelope] + oleate [cell envelope] + 1-acylglycerophosphoethanolamine (16:0) [cell envelope] | several | - | G8BUE1_TETPH | -
PE phospholipase B (1-16:0, 2-18:1), cell envelope (No2) | 1.4065e-07 prot_G8BYD1 [cytoplasm] + pmet_r_3050 [cell envelope] → H+ [cell envelope] + oleate [cell envelope] + 1-acylglycerophosphoethanolamine (16:0) [cell envelope] | several | - | G8BYD1_TETPH | -
PE phospholipase B (1-16:1, 2-18:1), cell envelope (arm) | H2O + phosphatidylethanolamine (1-16:1, 2-18:1) → pmet_r_3051 | cell envelope | - | G8BUE1_TETPH or G8BYD1_TETPH | -
PE phospholipase B (1-16:1, 2-18:1), cell envelope (No1) | 1.4065e-07 prot_G8BUE1 [cytoplasm] + pmet_r_3051 [cell envelope] → H+ [cell envelope] + oleate [cell envelope] + 1-acylglycerophosphoethanolamine (16:1) [cell envelope] | several | - | G8BUE1_TETPH | -
PE phospholipase B (1-16:1, 2-18:1), cell envelope (No2) | 1.4065e-07 prot_G8BYD1 [cytoplasm] + pmet_r_3051 [cell envelope] → H+ [cell envelope] + oleate [cell envelope] + 1-acylglycerophosphoethanolamine (16:1) [cell envelope] | several | - | G8BYD1_TETPH | -
PE phospholipase B (1-18:0, 2-18:1), cell envelope (arm) | H2O + phosphatidylethanolamine (1-18:0, 2-18:1) → pmet_r_3052 | cell envelope | - | G8BUE1_TETPH or G8BYD1_TETPH | -
PE phospholipase B (1-18:0, 2-18:1), cell envelope (No1) | 1.4065e-07 prot_G8BUE1 [cytoplasm] + pmet_r_3052 [cell envelope] → H+ [cell envelope] + oleate [cell envelope] + 1-acylglycerophosphoethanolamine (18:0) [cell envelope] | several | - | G8BUE1_TETPH | -
PE phospholipase B (1-18:0, 2-18:1), cell envelope (No2) | 1.4065e-07 prot_G8BYD1 [cytoplasm] + pmet_r_3052 [cell envelope] → H+ [cell envelope] + oleate [cell envelope] + 1-acylglycerophosphoethanolamine (18:0) [cell envelope] | several | - | G8BYD1_TETPH | -
PE phospholipase B (1-18:1, 2-18:1), cell envelope (arm) | H2O + phosphatidylethanolamine (1-18:1, 2-18:1) → pmet_r_3053 | cell envelope | - | G8BUE1_TETPH or G8BYD1_TETPH | -
PE phospholipase B (1-18:1, 2-18:1), cell envelope (No1) | 1.4065e-07 prot_G8BUE1 [cytoplasm] + pmet_r_3053 [cell envelope] → H+ [cell envelope] + oleate [cell envelope] + 1-acylglycerophosphoethanolamine (18:1) [cell envelope] | several | - | G8BUE1_TETPH | -
PE phospholipase B (1-18:1, 2-18:1), cell envelope (No2) | 1.4065e-07 prot_G8BYD1 [cytoplasm] + pmet_r_3053 [cell envelope] → H+ [cell envelope] + oleate [cell envelope] + 1-acylglycerophosphoethanolamine (18:1) [cell envelope] | several | - | G8BYD1_TETPH | -
PS phospholipase B (1-16:0, 2-16:1), cell envelope (arm) | H2O + phosphatidyl-L-serine (1-16:0, 2-16:1) → pmet_r_3058 | cell envelope | - | G8BUE1_TETPH or G8BYD1_TETPH | -
PS phospholipase B (1-16:0, 2-16:1), cell envelope (No1) | 1.4065e-07 prot_G8BUE1 [cytoplasm] + pmet_r_3058 [cell envelope] → H+ [cell envelope] + palmitoleate [cell envelope] + 1-acylglycerophosphoserine (16:0) [cell envelope] | several | - | G8BUE1_TETPH | -
LPS phospholipase B (16:0), cell envelope (arm) | H2O + 1-acylglycerophosphoserine (16:0) → pmet_r_3066 | cell envelope | - | G8BUE1_TETPH or G8BYD1_TETPH | -
LPS phospholipase B (16:0), cell envelope (No1) | 1.4065e-07 prot_G8BUE1 [cytoplasm] + pmet_r_3066 [cell envelope] → H+ [cell envelope] + palmitate [cell envelope] + sn-glycero-3-phosphoserine [cell envelope] | several | - | G8BUE1_TETPH | -
LPS phospholipase B (16:0), cell envelope (No2) | 1.4065e-07 prot_G8BYD1 [cytoplasm] + pmet_r_3066 [cell envelope] → H+ [cell envelope] + palmitate [cell envelope] + sn-glycero-3-phosphoserine [cell envelope] | several | - | G8BYD1_TETPH | -
PS phospholipase B (1-16:0, 2-16:1), cell envelope (No2) | 1.4065e-07 prot_G8BYD1 [cytoplasm] + pmet_r_3058 [cell envelope] → H+ [cell envelope] + palmitoleate [cell envelope] + 1-acylglycerophosphoserine (16:0) [cell envelope] | several | - | G8BYD1_TETPH | -
PS phospholipase B (1-16:1, 2-16:1), cell envelope (arm) | H2O + phosphatidyl-L-serine (1-16:1, 2-16:1) → pmet_r_3059 | cell envelope | - | G8BUE1_TETPH or G8BYD1_TETPH | -
PS phospholipase B (1-16:1, 2-16:1), cell envelope (No1) | 1.4065e-07 prot_G8BUE1 [cytoplasm] + pmet_r_3059 [cell envelope] → H+ [cell envelope] + palmitoleate [cell envelope] + 1-acylglycerophosphoserine (16:1) [cell envelope] | several | - | G8BUE1_TETPH | -
LPS phospholipase B (16:1), cell envelope (arm) | H2O + 1-acylglycerophosphoserine (16:1) → pmet_r_3067 | cell envelope | - | G8BUE1_TETPH or G8BYD1_TETPH | -
LPS phospholipase B (16:1), cell envelope (No1) | 1.4065e-07 prot_G8BUE1 [cytoplasm] + pmet_r_3067 [cell envelope] → H+ [cell envelope] + palmitoleate [cell envelope] + sn-glycero-3-phosphoserine [cell envelope] | several | - | G8BUE1_TETPH | -
LPS phospholipase B (16:1), cell envelope (No2) | 1.4065e-07 prot_G8BYD1 [cytoplasm] + pmet_r_3067 [cell envelope] → H+ [cell envelope] + palmitoleate [cell envelope] + sn-glycero-3-phosphoserine [cell envelope] | several | - | G8BYD1_TETPH | -
PS phospholipase B (1-16:1, 2-16:1), cell envelope (No2) | 1.4065e-07 prot_G8BYD1 [cytoplasm] + pmet_r_3059 [cell envelope] → H+ [cell envelope] + palmitoleate [cell envelope] + 1-acylglycerophosphoserine (16:1) [cell envelope] | several | - | G8BYD1_TETPH | -
PS phospholipase B (1-18:0, 2-16:1), cell envelope (arm) | H2O + phosphatidyl-L-serine (1-18:0, 2-16:1) → pmet_r_3060 | cell envelope | - | G8BUE1_TETPH or G8BYD1_TETPH | -
PS phospholipase B (1-18:0, 2-16:1), cell envelope (No1) | 1.4065e-07 prot_G8BUE1 [cytoplasm] + pmet_r_3060 [cell envelope] → H+ [cell envelope] + palmitoleate [cell envelope] + 1-acylglycerophosphoserine (18:0) [cell envelope] | several | - | G8BUE1_TETPH | -
LPS phospholipase B (18:0), cell envelope (arm) | H2O + 1-acylglycerophosphoserine (18:0) → pmet_r_3068 | cell envelope | - | G8BUE1_TETPH or G8BYD1_TETPH | -
LPS phospholipase B (18:0), cell envelope (No1) | 1.4065e-07 prot_G8BUE1 [cytoplasm] + pmet_r_3068 [cell envelope] → H+ [cell envelope] + stearate [cell envelope] + sn-glycero-3-phosphoserine [cell envelope] | several | - | G8BUE1_TETPH | -
LPS phospholipase B (18:0), cell envelope (No2) | 1.4065e-07 prot_G8BYD1 [cytoplasm] + pmet_r_3068 [cell envelope] → H+ [cell envelope] + stearate [cell envelope] + sn-glycero-3-phosphoserine [cell envelope] | several | - | G8BYD1_TETPH | -
PS phospholipase B (1-18:0, 2-16:1), cell envelope (No2) | 1.4065e-07 prot_G8BYD1 [cytoplasm] + pmet_r_3060 [cell envelope] → H+ [cell envelope] + palmitoleate [cell envelope] + 1-acylglycerophosphoserine (18:0) [cell envelope] | several | - | G8BYD1_TETPH | -
PS phospholipase B (1-18:1, 2-16:1), cell envelope (arm) | H2O + phosphatidyl-L-serine (1-18:1, 2-16:1) → pmet_r_3061 | cell envelope | - | G8BUE1_TETPH or G8BYD1_TETPH | -
PS phospholipase B (1-18:1, 2-16:1), cell envelope (No1) | 1.4065e-07 prot_G8BUE1 [cytoplasm] + pmet_r_3061 [cell envelope] → H+ [cell envelope] + palmitoleate [cell envelope] + 1-acylglycerophosphoserine (18:1) [cell envelope] | several | - | G8BUE1_TETPH | -
LPS phospholipase B (18:1), cell envelope (arm) | H2O + 1-acylglycerophosphoserine (18:1) → pmet_r_3069 | cell envelope | - | G8BUE1_TETPH or G8BYD1_TETPH | -
LPS phospholipase B (18:1), cell envelope (No1) | 1.4065e-07 prot_G8BUE1 [cytoplasm] + pmet_r_3069 [cell envelope] → H+ [cell envelope] + oleate [cell envelope] + sn-glycero-3-phosphoserine [cell envelope] | several | - | G8BUE1_TETPH | -
LPS phospholipase B (18:1), cell envelope (No2) | 1.4065e-07 prot_G8BYD1 [cytoplasm] + pmet_r_3069 [cell envelope] → H+ [cell envelope] + oleate [cell envelope] + sn-glycero-3-phosphoserine [cell envelope] | several | - | G8BYD1_TETPH | -
PS phospholipase B (1-18:1, 2-16:1), cell envelope (No2) | 1.4065e-07 prot_G8BYD1 [cytoplasm] + pmet_r_3061 [cell envelope] → H+ [cell envelope] + palmitoleate [cell envelope] + 1-acylglycerophosphoserine (18:1) [cell envelope] | several | - | G8BYD1_TETPH | -
PS phospholipase B (1-16:0, 2-18:1), cell envelope (arm) | H2O + phosphatidyl-L-serine (1-16:0, 2-18:1) → pmet_r_3062 | cell envelope | - | G8BUE1_TETPH or G8BYD1_TETPH | -
PS phospholipase B (1-16:0, 2-18:1), cell envelope (No1) | 1.4065e-07 prot_G8BUE1 [cytoplasm] + pmet_r_3062 [cell envelope] → H+ [cell envelope] + oleate [cell envelope] + 1-acylglycerophosphoserine (16:0) [cell envelope] | several | - | G8BUE1_TETPH | -
PS phospholipase B (1-16:0, 2-18:1), cell envelope (No2) | 1.4065e-07 prot_G8BYD1 [cytoplasm] + pmet_r_3062 [cell envelope] → H+ [cell envelope] + oleate [cell envelope] + 1-acylglycerophosphoserine (16:0) [cell envelope] | several | - | G8BYD1_TETPH | -
PS phospholipase B (1-16:1, 2-18:1), cell envelope (arm) | H2O + phosphatidyl-L-serine (1-16:1, 2-18:1) → pmet_r_3063 | cell envelope | - | G8BUE1_TETPH or G8BYD1_TETPH | -
PS phospholipase B (1-16:1, 2-18:1), cell envelope (No1) | 1.4065e-07 prot_G8BUE1 [cytoplasm] + pmet_r_3063 [cell envelope] → H+ [cell envelope] + oleate [cell envelope] + 1-acylglycerophosphoserine (16:1) [cell envelope] | several | - | G8BUE1_TETPH | -
PS phospholipase B (1-16:1, 2-18:1), cell envelope (No2) | 1.4065e-07 prot_G8BYD1 [cytoplasm] + pmet_r_3063 [cell envelope] → H+ [cell envelope] + oleate [cell envelope] + 1-acylglycerophosphoserine (16:1) [cell envelope] | several | - | G8BYD1_TETPH | -
PS phospholipase B (1-18:0, 2-18:1), cell envelope (arm) | H2O + phosphatidyl-L-serine (1-18:0, 2-18:1) → pmet_r_3064 | cell envelope | - | G8BUE1_TETPH or G8BYD1_TETPH | -
PS phospholipase B (1-18:0, 2-18:1), cell envelope (No1) | 1.4065e-07 prot_G8BUE1 [cytoplasm] + pmet_r_3064 [cell envelope] → H+ [cell envelope] + oleate [cell envelope] + 1-acylglycerophosphoserine (18:0) [cell envelope] | several | - | G8BUE1_TETPH | -
PS phospholipase B (1-18:0, 2-18:1), cell envelope (No2) | 1.4065e-07 prot_G8BYD1 [cytoplasm] + pmet_r_3064 [cell envelope] → H+ [cell envelope] + oleate [cell envelope] + 1-acylglycerophosphoserine (18:0) [cell envelope] | several | - | G8BYD1_TETPH | -
PS phospholipase B (1-18:1, 2-18:1), cell envelope (arm) | H2O + phosphatidyl-L-serine (1-18:1, 2-18:1) → pmet_r_3065 | cell envelope | - | G8BUE1_TETPH or G8BYD1_TETPH | -
PS phospholipase B (1-18:1, 2-18:1), cell envelope (No1) | 1.4065e-07 prot_G8BUE1 [cytoplasm] + pmet_r_3065 [cell envelope] → H+ [cell envelope] + oleate [cell envelope] + 1-acylglycerophosphoserine (18:1) [cell envelope] | several | - | G8BUE1_TETPH | -
PS phospholipase B (1-18:1, 2-18:1), cell envelope (No2) | 1.4065e-07 prot_G8BYD1 [cytoplasm] + pmet_r_3065 [cell envelope] → H+ [cell envelope] + oleate [cell envelope] + 1-acylglycerophosphoserine (18:1) [cell envelope] | several | - | G8BYD1_TETPH | -
PI phospholipase B (1-16:0, 2-16:1), cell envelope (arm) | 1-phosphatidyl-1D-myo-inositol (1-16:0, 2-16:1) + H2O → pmet_r_3070 | cell envelope | - | G8BUE1_TETPH or G8BYD1_TETPH | -
PI phospholipase B (1-16:0, 2-16:1), cell envelope (No1) | 1.4065e-07 prot_G8BUE1 [cytoplasm] + pmet_r_3070 [cell envelope] → H+ [cell envelope] + palmitoleate [cell envelope] + 1-acylglycerophosphoinositol (16:0) [cell envelope] | several | - | G8BUE1_TETPH | -
LPI phospholipase B (16:0), cell envelope (arm) | H2O + 1-acylglycerophosphoinositol (16:0) → pmet_r_3078 | cell envelope | - | G8BUE1_TETPH or G8BYD1_TETPH | -
LPI phospholipase B (16:0), cell envelope (No1) | 1.4065e-07 prot_G8BUE1 [cytoplasm] + pmet_r_3078 [cell envelope] → H+ [cell envelope] + palmitate [cell envelope] + 1-(sn-glycero-3-phospho)-1D-myo-inositol [cell envelope] | several | - | G8BUE1_TETPH | -
LPI phospholipase B (16:0), cell envelope (No2) | 1.4065e-07 prot_G8BYD1 [cytoplasm] + pmet_r_3078 [cell envelope] → H+ [cell envelope] + palmitate [cell envelope] + 1-(sn-glycero-3-phospho)-1D-myo-inositol [cell envelope] | several | - | G8BYD1_TETPH | -
PI phospholipase B (1-16:0, 2-16:1), cell envelope (No2) | 1.4065e-07 prot_G8BYD1 [cytoplasm] + pmet_r_3070 [cell envelope] → H+ [cell envelope] + palmitoleate [cell envelope] + 1-acylglycerophosphoinositol (16:0) [cell envelope] | several | - | G8BYD1_TETPH | -
PI phospholipase B (1-16:1, 2-16:1), cell envelope (arm) | 1-phosphatidyl-1D-myo-inositol (1-16:1, 2-16:1) + H2O → pmet_r_3071 | cell envelope | - | G8BUE1_TETPH or G8BYD1_TETPH | -
PI phospholipase B (1-16:1, 2-16:1), cell envelope (No1) | 1.4065e-07 prot_G8BUE1 [cytoplasm] + pmet_r_3071 [cell envelope] → H+ [cell envelope] + palmitoleate [cell envelope] + 1-acylglycerophosphoinositol (16:1) [cell envelope] | several | - | G8BUE1_TETPH | -
LPI phospholipase B (16:1), cell envelope (arm) | H2O + 1-acylglycerophosphoinositol (16:1) → pmet_r_3079 | cell envelope | - | G8BUE1_TETPH or G8BYD1_TETPH | -
LPI phospholipase B (16:1), cell envelope (No1) | 1.4065e-07 prot_G8BUE1 [cytoplasm] + pmet_r_3079 [cell envelope] → H+ [cell envelope] + palmitoleate [cell envelope] + 1-(sn-glycero-3-phospho)-1D-myo-inositol [cell envelope] | several | - | G8BUE1_TETPH | -
LPI phospholipase B (16:1), cell envelope (No2) | 1.4065e-07 prot_G8BYD1 [cytoplasm] + pmet_r_3079 [cell envelope] → H+ [cell envelope] + palmitoleate [cell envelope] + 1-(sn-glycero-3-phospho)-1D-myo-inositol [cell envelope] | several | - | G8BYD1_TETPH | -
PI phospholipase B (1-16:1, 2-16:1), cell envelope (No2) | 1.4065e-07 prot_G8BYD1 [cytoplasm] + pmet_r_3071 [cell envelope] → H+ [cell envelope] + palmitoleate [cell envelope] + 1-acylglycerophosphoinositol (16:1) [cell envelope] | several | - | G8BYD1_TETPH | -
PI phospholipase B (1-18:0, 2-16:1), cell envelope (arm) | 1-phosphatidyl-1D-myo-inositol (1-18:0, 2-16:1) + H2O → pmet_r_3072 | cell envelope | - | G8BUE1_TETPH or G8BYD1_TETPH | -
PI phospholipase B (1-18:0, 2-16:1), cell envelope (No1) | 1.4065e-07 prot_G8BUE1 [cytoplasm] + pmet_r_3072 [cell envelope] → H+ [cell envelope] + palmitoleate [cell envelope] + 1-acylglycerophosphoinositol (18:0) [cell envelope] | several | - | G8BUE1_TETPH | -
LPI phospholipase B (18:0), cell envelope (arm) | H2O + 1-acylglycerophosphoinositol (18:0) → pmet_r_3080 | cell envelope | - | G8BUE1_TETPH or G8BYD1_TETPH | -
LPI phospholipase B (18:0), cell envelope (No1) | 1.4065e-07 prot_G8BUE1 [cytoplasm] + pmet_r_3080 [cell envelope] → H+ [cell envelope] + stearate [cell envelope] + 1-(sn-glycero-3-phospho)-1D-myo-inositol [cell envelope] | several | - | G8BUE1_TETPH | -
LPI phospholipase B (18:0), cell envelope (No2) | 1.4065e-07 prot_G8BYD1 [cytoplasm] + pmet_r_3080 [cell envelope] → H+ [cell envelope] + stearate [cell envelope] + 1-(sn-glycero-3-phospho)-1D-myo-inositol [cell envelope] | several | - | G8BYD1_TETPH | -
PI phospholipase B (1-18:0, 2-16:1), cell envelope (No2) | 1.4065e-07 prot_G8BYD1 [cytoplasm] + pmet_r_3072 [cell envelope] → H+ [cell envelope] + palmitoleate [cell envelope] + 1-acylglycerophosphoinositol (18:0) [cell envelope] | several | - | G8BYD1_TETPH | -
PI phospholipase B (1-18:1, 2-16:1), cell envelope (arm) | 1-phosphatidyl-1D-myo-inositol (1-18:1, 2-16:1) + H2O → pmet_r_3073 | cell envelope | - | G8BUE1_TETPH or G8BYD1_TETPH | -
PI phospholipase B (1-18:1, 2-16:1), cell envelope (No1) | 1.4065e-07 prot_G8BUE1 [cytoplasm] + pmet_r_3073 [cell envelope] → H+ [cell envelope] + palmitoleate [cell envelope] + 1-acylglycerophosphoinositol (18:1) [cell envelope] | several | - | G8BUE1_TETPH | -
LPI phospholipase B (18:1), cell envelope (arm) | H2O + 1-acylglycerophosphoinositol (18:1) → pmet_r_3081 | cell envelope | - | G8BUE1_TETPH or G8BYD1_TETPH | -
LPI phospholipase B (18:1), cell envelope (No1) | 1.4065e-07 prot_G8BUE1 [cytoplasm] + pmet_r_3081 [cell envelope] → H+ [cell envelope] + oleate [cell envelope] + 1-(sn-glycero-3-phospho)-1D-myo-inositol [cell envelope] | several | - | G8BUE1_TETPH | -
LPI phospholipase B (18:1), cell envelope (No2) | 1.4065e-07 prot_G8BYD1 [cytoplasm] + pmet_r_3081 [cell envelope] → H+ [cell envelope] + oleate [cell envelope] + 1-(sn-glycero-3-phospho)-1D-myo-inositol [cell envelope] | several | - | G8BYD1_TETPH | -